One subsystem of EMBL GEMs Actinoplanes missouriensis 431, a genome-scale metabolic model of Actinoplanes missouriensis 431: 14 reactions and 10 genes.
The model file names no subsystems; reactions are grouped by the subsystem or pathway that their identifiers have in BiGG, VMH, KEGG or MetaCyc, so a group may be only a fragment of its pathway.

1. Alpha amylase, EC 3.2.1.1
   Starch → Dextrin  (extracellular space)
   Genes: WP_014445902.1

2. Aldehyde dehydrogenase  propanal  NAD
   H2O + NAD+ + Propanal → 2 H+ + NADH + Propionate (n-C3:0)  (cytosol)
   Genes: WP_014447574.1

3. Aldehyde dehydrogenase  aminoacetaldehyde  NAD
   H2O + NAD+ + Aminoacetaldehyde → Glycine + H+ + NADH  (cytosol)
   Genes: WP_014447574.1

4. Aldehyde dehydrogenase  hexanal  NAD, EC 1.2.1.3, 1.2.1.36, 1.2.1.48
   H2O + NAD+ + Hexanal → 2 H+ + Hexanoate (n-C6:0) + NADH  (cytosol)
   Genes: WP_014447574.1

5. Arabinose reductase, EC 1.1.1.2, 1.1.1.21
   L-Arabinose + H+ + NADPH ⇌ NADP+ + L Arabinitol  (cytosol)
   Genes: WP_014445723.1

6. Beta glucosidase  cellobiose, EC 3.2.1.21, 3.2.1.74
   H2O + Cellobiose → 2 D-Glucose  (extracellular space)
   Genes: WP_014442751.1

7. Beta glucosidase  methyl alpha D glucoside, EC 3.2.1.21
   H2O + Alpha Methyl D glucoside → D-Glucose + Methanol  (extracellular space)
   Genes: WP_014442751.1

8. Beta glucosidase, EC 3.2.1.21
   H2O + Beta Methylglucoside → D-Glucose + Methanol  (extracellular space)
   Genes: WP_014442751.1

9. Gluconokinase, EC 2.7.1.12
   ATP + D Gluconate → 6-Phospho-D-gluconate + ADP + H+  (cytosol)
   Genes: WP_014445540.1

10. Alpha N arabinofuranosidase
   3 H2O + Alpha L Arabinan → 3 L-Arabinose  (extracellular space)
   Genes: WP_014446859.1

11. Maltodextrin glucosidase  dextrin
   2 H2O + Dextrin → 2 D-Glucose  (cytosol)
   Genes: WP_014446681.1

12. B phosphoglucomutase, EC 5.4.2.6
   Beta D glucose 6 phosphate ⇌ Beta D Glucose 1 phosphate  (cytosol)

13. Salicin 6 phosphate glucohydrolase, EC 3.2.1.86
   H2O + Salicin 6-phosphate → D-Glucose 6-phosphate + 2 Hydroxymethyl phenol  (cytosol)
   Genes: WP_014440495.1 or WP_014445640.1

14. Tartrate decarboxylase, EC 4.1.1.73
   H+ + L-tartrate → CO2 + (R)-Glycerate  (cytosol)
   Genes: WP_014443041.1

Genes: WP_014445902.1, WP_014447574.1, WP_014445723.1, WP_014442751.1, WP_014445540.1, WP_014446859.1, WP_014446681.1, WP_014440495.1, WP_014445640.1, WP_014443041.1

Subsystem: Carbohydrates and related molecules